# Nucleotide metabolism > purines > GMP biosynthesis > GMP synthetase (GMPS)

Organism: Phyllostachys edulis
Source: MapMan bin assignment (PLAZA 5.0)

Genes assigned to this bin (1):
- PH02Gene42488

Identifier: 6.1.2.3
Parent bin: Nucleotide metabolism > purines > GMP biosynthesis
